Pathway: Two-component system - Azorhizobium caulinodans
KEGG pathway azc02020
Organism: Azorhizobium caulinodans (Prokaryotes > Bacteria > Alphaproteobacteria > Azorhizobium)
The steps and any description are KEGG's general ones. This genome's genes are matched to them by orthology.
Class: Environmental Information Processing > Signal transduction

Two-component signal transduction systems enable bacteria to sense, respond, and adapt to changes in their environment or in their intracellular state. Each two-component system consists of a sensor protein-histidine kinase (HK) and a response regulator (RR). In the prototypical two-component pathway, the sensor HK phosphorylates its own conserved His residue in response to a signal(s) in the environment. Subsequently, the phosphoryl group of HK is transferred onto a specific Asp residue on the RR. The activated RR can then effect changes in cellular physiology, often by regulating gene expression. Two-component pathways thus often enable cells to sense and respond to stimuli by inducing changes in transcription.

## Interactions and regulation (reference wiring, genes placed by orthology)
Key: -> activation, -| inhibition, => induced expression, =| repressed expression, --- binding, -+- dissociation, ..> indirect effect, -/- lost interaction, ... state change.
Orthophosphate is linked to AZC_4038 [phoR] (relation type not given)
AZC_4038 [phoR] -> phoB (phosphorylation)
phoB => AZC_2985 [ALP]
Potassium cation is linked to AZC_3975 [envZ]/AZC_0165 [envZ] (relation type not given)
AZC_3975 [envZ]/AZC_0165 [envZ] -> AZC_3974 [ompR] (phosphorylation)
Potassium cation -> AZC_1568 [kdpD]
AZC_1568 [kdpD] -> AZC_1569 [kdpE] (phosphorylation)
AZC_1569 [kdpE] => AZC_1565 [kdpA]; AZC_1566 [kdpB]; AZC_1567 [kdpC]
AZC_1954 [tctE]/AZC_1941 [tctE] -> AZC_1940 [tctD]/AZC_1953 [tctD] (phosphorylation)
AZC_1940 [tctD]/AZC_1953 [tctD] => AZC_4336 [tctA]/AZC_3550 [tctA]; AZC_4335 [tctB]/AZC_3549 [tctB]; AZC_4334 [tctC]/AZC_0466 [tctC]/AZC_3548 [tctC]
AZC_0338 [glnD] -> glnB
glnB -> ntrB
ntrB -> ntrC (phosphorylation)
ntrC => glnA/AZC_3648 [glnA]/AZC_4442 [glnA]
Nitrogen is linked to ntrB and ntrY (relation type not given)
ntrY -> ntrX (phosphorylation)
ntrX => nifA
Succinate/(S)-Malate/L-Aspartate is linked to AZC_0125 [dctB]/AZC_3013 [dctB] (relation type not given)
AZC_0125 [dctB]/AZC_3013 [dctB] -> AZC_3012 [dctD] (phosphorylation)
AZC_3012 [dctD] => AZC_3353 [dctA] group (AZC_3353 [dctA], AZC_3014 [dctA], AZC_1325 [dctA], AZC_2673 [dctA])
Hydrogen is linked to the complex of hupU + hupV (relation type not given)
the complex of hupU + hupV -> hupT
hupT -| hoxA (phosphorylation)
hoxA => hupS; hupL; hupC
AZC_4066 [chvG] -> AZC_4065 [chvI] (phosphorylation)
the complex of cheA + AZC_3153 [mcp] group (AZC_3153 [mcp], AZC_0719 [mcp], AZC_1721 [mcp], AZC_0254 [mcp], AZC_1026 [mcp], AZC_0660 [mcp], AZC_0821 [mcp], AZC_1546 [mcp], AZC_3349 [mcp]) + cheW -> cheY/cheY2; AZC_0664 [cheB] (phosphorylation)
AZC_0664 [cheB] -| AZC_3153 [mcp] group (demethylation)
AZC_0665 [cheR] -> AZC_3153 [mcp] group (methylation)
AZC_1093 [divJ] -> AZC_1854 [divK] (phosphorylation)
AZC_1854 [divK] -> AZC_3908 [pleC]/AZC_3122 [pleC]
AZC_1854 [divK] -| AZC_1666 [cckA] (indirect effect)
AZC_1666 [cckA] -> AZC_1083 [chpT] (phosphorylation)
AZC_1083 [chpT] -| AZC_4270 [cpdR] (phosphorylation)
AZC_1083 [chpT] -> AZC_1200 [ctrA] (phosphorylation)
Oxygen is linked to fixL/AZC_1360 [fixL]/AZC_3292 [fixL] (relation type not given)
fixL/AZC_1360 [fixL]/AZC_3292 [fixL] -> fixJ (phosphorylation)
fixJ => nifA; fixK
AZC_0126 [aauR] => AZC_1924 [gltL]; AZC_1925 [gltK]; AZC_1926 [gltJ]; AZC_1927 [gltI]
AZC_4692 [regB]/AZC_2103 [regB] -> fis/AZC_4693 [regA] (phosphorylation)
fis/AZC_4693 [regA] => AZC_3276 [CYC] group (AZC_3276 [CYC], AZC_2305 [CYC], AZC_0960 [CYC], AZC_1250 [CYC], AZC_0136 [CYC]); nifA; AZC_3501 [UQCRFS1]; AZC_3500 [fbcH]; AZC_3499 [CYC1]/AZC_3500 [fbcH]; fixN; fixO; fixQ; fixP; cydA/AZC_3759 [cydA]/AZC_1354 [cydA]; AZC_0585 [cydB]/AZC_3760 [cydB]/AZC_1353 [cydB]; AZC_0586 [cydX]

## Genes
AZC_4038: periplasmic sensor signal transduction histidine kinase [K07636; EC 2.7.13.3]
phoB (AZC_4032): phosphate regulon transcriptional regulatory protein [K07657]
AZC_2985: alkaline phosphatase [K01077; EC 3.1.3.1]
AZC_4037: periplasmic phosphate binding protein [K02040]
AZC_0944: putative acid phosphatase [K09474; EC 3.1.3.2]
AZC_3975: periplasmic sensor signal transduction histidine kinase [K07638; EC 2.7.13.3]
AZC_0165: histidine kinase A [K07638; EC 2.7.13.3]
AZC_3974: response regulator receiver [K07659]
AZC_2572: serine protease DO-like protein [K04771; EC 3.4.21.107]
AZC_1136: peptidase S1C protein [K04771; EC 3.4.21.107]
AZC_0903: serine protease [K04771; EC 3.4.21.107]
hlyD (AZC_2426): secretion protein [K07799]
AZC_2429: HlyD family secretion protein [K07799]
hlyD (AZC_1364): secretion protein [K07799]
hlyD (AZC_1576): secretion protein HlyD precursor [K07799]
AZC_2430: cation/multidrug efflux pump [K07788]
AZC_2431: cation/multidrug efflux pump [K07789]
AZC_2699: flagellin [K02406]
AZC_1352: flagellin [K02406]
AZC_3379: putative flagellin A protein [K02406]
motA (AZC_0644): flagellar motor protein [K02556]
AZC_1568: osmosensitive K+ channel signal transduction histidine kinase [K07646; EC 2.7.13.3]
AZC_1569: response regulator receiver [K07667]
AZC_1565: potassium-transporting ATPase A chain [K01546]
AZC_1566: potassium-transporting ATPase B chain [K01547; EC 7.2.2.6]
AZC_1567: potassium-transporting ATPase C chain [K01548]
AZC_1954: ATP-binding protein [K07649; EC 2.7.13.3]
AZC_1941: ATP-binding protein [K07649; EC 2.7.13.3]
AZC_1940: response regulator receiver [K07774]
AZC_1953: response regulator receiver [K07774]
AZC_4336: conserved hypothetical membrane protein [K07793]
AZC_3550: protein of unknown function [K07793]
AZC_4335: conserved hypothetical membrane protein [K07794]
AZC_3549: protein of unknown function [K07794]
AZC_4334: conserved hypothetical exported protein [K07795]
AZC_0466: conserved hypothetical protein [K07795]
AZC_3548: conserved hypothetical protein [K07795]
AZC_2184: putative cytochrome c oxidase assembly protein [K02259; EC 1.17.99.9]
dnaA (AZC_1014): chromosomal replication initiator protein [K02313]
AZC_4066: histidine kinase [K14980; EC 2.7.13.3]
AZC_4065: response regulator receiver [K14981]
AZC_1150: periplasmic dipeptidase [K08641; EC 3.4.13.22]
AZC_1877: putative citrate lyase beta chain [K01644; EC 4.1.3.34]
AZC_3736: citrate lyase beta subunit [K01644; EC 4.1.3.34]
AZC_1841: citrate lyase beta chain [K01644; EC 4.1.3.34]
AZC_1425: nitrate reductase alpha subunit protein [K00370; EC 1.7.5.1, 1.7.99.-]
AZC_1426: nitrate reductase beta subunit protein [K00371; EC 1.7.5.1, 1.7.99.-]
AZC_1428: nitrate reductase gamma subunit protein [K00374; EC 1.7.5.1, 1.7.99.-]
AZC_1427: nitrate reductase delta subunit protein [K00373]
AZC_0282: conserved hypothetical protein [K02651]
AZC_0338: protein-P-II uridylyltransferase [K00990; EC 2.7.7.59]
glnB (AZC_1602): nitrogen regulatory protein PII [K04751]
ntrB (AZC_3087): nitrogen regulation protein [K07708; EC 2.7.13.3]
ntrC (AZC_3086): nitrogen assimilation regulatory protein ntrC [K07712]
glnA (AZC_1601): glutamine synthetase [K01915; EC 6.3.1.2]
AZC_3648: putative glutamine synthetase protein [K01915; EC 6.3.1.2]
AZC_4442: glutamine synthetase family protein [K01915; EC 6.3.1.2]
ntrY (AZC_3084): nitrogen regulation protein ntrY [K13598; EC 2.7.13.3]
ntrX (AZC_3083): nitrogen assimilation regulatory protein ntrX [K13599]
nifA (AZC_1049): Nif-specific regulatory protein [K02584]
AZC_0306: thiolase [K00626; EC 2.3.1.9]
AZC_4535: putative 3-ketoacyl-CoA thiolase protein [K00626; EC 2.3.1.9]
AZC_2875: thiolase [K00626; EC 2.3.1.9]
AZC_3903: thiolase [K00626; EC 2.3.1.9]
AZC_0125: histidine kinase A [K10125; EC 2.7.13.3]
AZC_3013: two-component sensor histidine kinase protein [K10125; EC 2.7.13.3]
AZC_3012: two component response regulator [K10126]
AZC_3353: C4-dicarboxylate transport protein [K11103]
AZC_3014: C4-dicarboxylate transport protein [K11103]
AZC_1325: C4-dicarboxylate transporter [K11103]
AZC_2673: C4-dicarboxylate transport protein [K11103]
AZC_3925: RNA polymerase sigma-54 factor [K03092]
hupU (AZC_0595): HupU protein [K23548; EC 1.12.99.6]
hupV (AZC_0596): HupV protein [K23549; EC 1.12.99.6]
hupT (AZC_0594): HupT protein [K19661; EC 2.7.13.3]
hoxA (AZC_0609): HoxA protein [K19641]
hupS (AZC_0598): Ni-Fe hydrogenase small subunit protein [K06282; EC 1.12.99.6]
hupL (AZC_0599): hydrogenase large subunit protein [K06281; EC 1.12.99.6]
hupC (AZC_0600): HupC protein [K03620]
AZC_0665: protein-glutamate O-methyltransferase [K00575; EC 2.1.1.80]
AZC_3153: methyl-accepting chemotaxis receptor [K03406]
AZC_0719: histidine kinase [K03406]
AZC_1721: putative histidine kinase [K03406]
AZC_0254: methyl-accepting chemotaxis receptor [K03406]
AZC_1026: methyl-accepting chemotaxis receptor [K03406]
AZC_0660: methyl-accepting chemotaxis protein [K03406]
AZC_0821: chemotaxis sensory transducer [K03406]
AZC_1546: putative methyl-accepting chemotaxis protein [K03406]
AZC_3349: methyl-accepting chemotaxis sensory transducer [K03406]
cheW (AZC_0662): CheW-like protein [K03408]
cheA (AZC_0661): CheA signal transduction histidine kinases [K03407; EC 2.7.13.3]
cheY (AZC_0620): CheY-like response regulator [K03413]
cheY2 (AZC_0663): chemotaxis response regulator [K03413]
AZC_0664: chemotaxis response regulator [K03412; EC 3.1.1.61, 3.5.1.44]
AZC_3908: periplasmic sensor signal transduction histidine kinase [K07716; EC 2.7.13.3]
AZC_3122: PAS protein [K07716; EC 2.7.13.3]
AZC_1093: sensor protein [K11357; EC 2.7.13.3]
AZC_1854: response regulator receiver [K11443]
AZC_1666: sensor protein [K13587; EC 2.7.13.3]
AZC_1083: conserved hypothetical protein [K13588]
AZC_1200: response regulator receiver [K13584]
AZC_4270: response regulator receiver [K13589]
dctM (AZC_3301): C4-dicarboxylate transport precursor [K11690]
dctM (AZC_0170): TRAP C4-dicarboxylate transport system permease [K11690]
luxR (AZC_3293): regulatory protein [K13041]
fixL (AZC_4654): sensor protein fixL [K14986; EC 2.7.13.3]
AZC_1360: sensor protein [K14986; EC 2.7.13.3]
AZC_3292: histidine kinase A [K14986; EC 2.7.13.3]
fixJ (AZC_4655): transcriptional regulatory protein fixJ [K14987]
fixK (AZC_4653): nitrogen fixation regulation protein [K15861]
AZC_0126: Fis-type transcriptional regulator [K17061]
AZC_1924: glutamate/aspartate transport ATP-binding protein [K10004; EC 7.4.2.1]
AZC_1925: glutamate/aspartate transport system permease protein 1 [K10002]
AZC_1926: glutamate/aspartate transport system permease protein 2 [K10003]
AZC_1927: putative amino acid ABC transporter periplasmic amino acid-binding protein [K10001]
AZC_1302: cyclic nucleotide-binding protein [K10914]
AZC_3538: glutaminase [K01425; EC 3.5.1.2]
AZC_4692: histidine kinase A [K15011; EC 2.7.13.3]
AZC_2103: two-component, sensor histidine protein kinase [K15011; EC 2.7.13.3]
AZC_4693: transcriptional regulator [K15012]
fis (AZC_2104): two component transcriptional regulator [K15012]
AZC_3501: ubiquinol-cytochrome c reductase [K00411; EC 7.1.1.8]
AZC_3499: cytochrome b/c1 precursor [K00413]
AZC_3500: cytochrome b/c1 [K00410, K00412]
AZC_3276: putative c-type cytochrome [K08738]
AZC_2305: putative cytochrome c protein [K08738]
AZC_0960: cytochrome c [K08738]
AZC_1250: cytochrome c [K08738]
AZC_0136: cytochrome c [K08738]
fixN (AZC_4523): cytochrome c oxidase subunit 1 homolog [K00404; EC 7.1.1.9]
fixO (AZC_4524): FixO protein [K00405]
fixQ (AZC_4525): FixQ protein [K00407]
fixP (AZC_4526): FixP protein [K00406]
cydA (AZC_0584): cytochrome d ubiquinol oxidase subunit I [K00425; EC 7.1.1.7]
AZC_3759: cytochrome bd-type quinol oxidase subunit 1 [K00425; EC 7.1.1.7]
AZC_1354: cytochrome BD2 subunit I [K00425; EC 7.1.1.7]
AZC_0585: cytochrome d oxidase subunit II [K00426; EC 7.1.1.7]
AZC_3760: cytochrome bd-type quinol oxidase subunit 2 [K00426; EC 7.1.1.7]
AZC_1353: cytochrome bd ubiquinol oxidase subunit II [K00426; EC 7.1.1.7]
AZC_0586: putative outer membrane lipoprotein [K00424; EC 7.1.1.7]
tolC (AZC_2817): type I secretion outer membrane protein [K12340]
AZC_0035: putative periplasmic protein [K01991]
AZC_3215: UDP-N-acetylglucosamine 2-epimerase [K01791; EC 5.1.3.14]
fecR (AZC_4432): putative iron siderophore sensor protein [K07165]
fecR (AZC_3239): putative iron siderophore sensor protein [K07165]
fecR (AZC_1332): FecR protein [K07165]
AZC_4366: putative sensor protein [K20974; EC 2.7.13.3]
